Organism: Brucella gallinifaecis. Proteins placed by automatic annotation (unreviewed entries).

Sub-pathway: L-tryptophan from chorismate
Step 1 of 5: anthranilate synthase (EC 4.1.3.27). Genes: FHY56_03175 (A0A502BTE8)
  chorismate + L-glutamine = anthranilate + pyruvate + L-glutamate + H(+) [RHEA:21732]
Step 2 of 5: anthranilate phosphoribosyltransferase (EC 2.4.2.18). Genes: trpD (FHY56_07470, A0A502BR66)
  N-(5-phospho-beta-D-ribosyl)anthranilate + diphosphate = 5-phospho-alpha-D-ribose 1-diphosphate + anthranilate [RHEA:11768]
Step 4 of 5: indole-3-glycerol-phosphate synthase (EC 4.1.1.48). Genes: trpC (FHY56_07465, A0A502BNN7)
  1-(2-carboxyphenylamino)-1-deoxy-D-ribulose 5-phosphate + H(+) = (1S,2R)-1-C-(indol-3-yl)glycerol 3-phosphate + CO2 + H2O [RHEA:23476]
Step 5 of 5: tryptophan synthase (EC 4.2.1.20). Genes: trpA (FHY56_15710, A0A502BMD2)
  (1S,2R)-1-C-(indol-3-yl)glycerol 3-phosphate + L-serine = D-glyceraldehyde 3-phosphate + L-tryptophan + H2O [RHEA:10532]

Pathway: L-tryptophan biosynthesis (amino-acid biosynthesis) in Brucella gallinifaecis.
